# Folate transport and metabolism - Liquorilactobacillus nagelii
KEGG pathway lng04981
Organism: Liquorilactobacillus nagelii (Prokaryotes > Bacteria > Bacilli > Liquorilactobacillus)
Derived from the reference map by orthology, which does not show that the pathway is active here.
Class: Organismal Systems > Digestive system

Genes
  BSQ50_10610: 5-formyltetrahydrofolate cyclo-ligase [K01934; EC 6.3.3.2]
  BSQ50_11685: 5-formyltetrahydrofolate cyclo-ligase [K01934; EC 6.3.3.2]
  BSQ50_06190: diacylglycerol kinase [K00287; EC 1.5.1.3]
  glyA (BSQ50_03465): serine hydroxymethyltransferase [K00600; EC 2.1.2.1]
  BSQ50_06195: thymidylate synthase [K00560; EC 2.1.1.45]
  BSQ50_00565: homocysteine S-methyltransferase [K00547; EC 2.1.1.10]
